A KEGG organism pathway
Organism: Esox lucius (northern pike) (Eukaryotes > Animals > Fishes > other Teleostei)
Projected from a reference pathway through KEGG orthologs, so not all of it need apply to this organism.

Reactions:
* 3-Methyl-2-oxobutanoic acid => L-Valine. L-Valine + 2-Oxoglutarate <=> 3-Methyl-2-oxobutanoic acid + L-Glutamate (R01214, EC 2.6.1.42). Catalysed by branched-chain amino acid aminotransferase: bcat2 (105012929), bcat1 (105020128).
* (S)-3-Methyl-2-oxopentanoic acid => L-Isoleucine. L-Isoleucine + 2-Oxoglutarate <=> (S)-3-Methyl-2-oxopentanoic acid + L-Glutamate (R02199, EC 2.6.1.42). Catalysed by branched-chain amino acid aminotransferase: bcat2, bcat1.
* L-Threonine => 2-Oxobutanoate. L-Threonine <=> 2-Oxobutanoate + Ammonia (R00996, EC 4.3.1.19). Catalysed by threonine dehydratase: 105010715; L-serine/L-threonine ammonia-lyase: sdsl (105023582), sds (105026087).
* L-Leucine <=> 4-Methyl-2-oxopentanoate. L-Leucine + 2-Oxoglutarate <=> 4-Methyl-2-oxopentanoate + L-Glutamate (R01090, EC 2.6.1.42). Catalysed by branched-chain amino acid aminotransferase: bcat2, bcat1.

Compounds on the reference map, across all species:
Pyruvate; Acetyl-CoA; 2-Oxobutanoate; L-Leucine; 3-Methyl-2-oxobutanoic acid; L-Valine; L-Threonine; 4-Methyl-2-oxopentanoate; L-Isoleucine; (S)-3-Methyl-2-oxopentanoic acid; 2-Methylmaleate; alpha-Isopropylmalate; (R)-2-Methylmalate; 2-Isopropylmaleate; 3-Hydroxy-3-methyl-2-oxobutanoic acid; (2S)-2-Isopropyl-3-oxosuccinate; (R)-2,3-Dihydroxy-3-methylbutanoate; (2R,3S)-3-Isopropylmalate; (S)-2-Aceto-2-hydroxybutanoate; (R)-2,3-Dihydroxy-3-methylpentanoate; (S)-2-Acetolactate; D-erythro-3-Methylmalate; (R)-3-Hydroxy-3-methyl-2-oxopentanoate

Name of this pathway: Valine, leucine and isoleucine biosynthesis - Esox lucius (northern pike)
KEGG pathway els00290
Class: Metabolism > Amino acid metabolism

Related pathways:
* Glycine, serine and threonine metabolism; Valine, leucine and isoleucine degradation; Pyruvate metabolism
